Glycerophospholipid metabolism in Paracoccus aurantiacus

Class: Membrane lipid metabolism. Proteins placed by automatic annotation (unreviewed entries).

Member: glycerol-3-phosphate dehydrogenase [NAD(P)(+)] (EC 1.1.1.94); glycerol-3-phosphate dehydrogenase (NAD(+)) (EC 1.1.1.8). Genes: gpsA (FQV27_06925, A0A5C6S707)
  sn-glycerol 3-phosphate + NAD(+) = dihydroxyacetone phosphate + NADH + H(+) [RHEA:11092]
  sn-glycerol 3-phosphate + NADP(+) = dihydroxyacetone phosphate + NADPH + H(+) [RHEA:11096]
